MapMan bin: Protein homeostasis > ubiquitin-proteasome system > membrane-associated protein degradation > ER-associated protein degradation (ERAD) > delivery to proteasome > ubiquitin-proteasome shuttle factor (RAD23)
Species: Solanum lycopersicum
Database: MapMan bin assignment (MapMan store resource 539)
Identifier: 19.2.4.2.4.1
Parent bin: Protein homeostasis > ubiquitin-proteasome system > membrane-associated protein degradation > ER-associated protein degradation (ERAD) > delivery to proteasome

Genes assigned to this bin (4):
LOC101249452, LOC101258124, Solyc02g085840, Solyc03g117780
